Polycyclic aromatic hydrocarbon degradation - Bradyrhizobium roseum
KEGG pathway bros00624
Organism: Bradyrhizobium roseum (Prokaryotes > Bacteria > Alphaproteobacteria > Bradyrhizobium)
The steps and any description are KEGG's general ones. This genome's genes are matched to them by orthology.
Only part of this genome's gene assignments is listed here.
Class: Metabolism > Xenobiotics biodegradation and metabolism

Reactions:
* 3,4-Dihydroxybenzoate => 3-Carboxy-cis,cis-muconate. 3,4-Dihydroxybenzoate + Oxygen <=> 3-Carboxy-cis,cis-muconate (R01631, EC 1.13.11.3). Catalysed by protocatechuate 3,4-dioxygenase, alpha subunit: pcaG (QUH67_34015); protocatechuate 3,4-dioxygenase, beta subunit: pcaH (QUH67_34020).
